ecModel_batch_curated (Yeast-Species-GEMs, ec_Dekkera_bruxellensis_GEM): Phosphonate and phosphinate metabolism
Organism: Brettanomyces bruxellensis
18 reactions and 3 genes.

1. choline phosphate cytididyltransferase (r_0274), EC 2.7.7.15
   choline phosphate + CTP + H+ => CDP-choline + diphosphate  (cytoplasm)
   Genes: Dekkera_bruxellensis@Seq_2595

2. phosphoethanolamine cytidyltransferase (r_0885), EC 2.7.7.14
   CTP + H+ + O-phosphoethanolamine => CDP-ethanolamine + diphosphate  (cytoplasm)
   Genes: A0A3F2Y130_DEKBR

3. ethanolaminephosphotransferase (1-16:0, 2-16:1), ER membrane (r_2520), EC 2.7.8.1, 2.7.8.2
   diglyceride (1-16:0, 2-16:1) + CDP-ethanolamine => H+ + CMP + phosphatidylethanolamine (1-16:0, 2-16:1)  (endoplasmic reticulum membrane)
   Genes: A0A3F2Y2V4_DEKBR

4. ethanolaminephosphotransferase (1-16:1, 2-16:1), ER membrane (r_2521), EC 2.7.8.1, 2.7.8.2
   diglyceride (1-16:1, 2-16:1) + CDP-ethanolamine => H+ + CMP + phosphatidylethanolamine (1-16:1, 2-16:1)  (endoplasmic reticulum membrane)
   Genes: A0A3F2Y2V4_DEKBR

5. ethanolaminephosphotransferase (1-18:0, 2-16:1), ER membrane (r_2522), EC 2.7.8.1, 2.7.8.2
   diglyceride (1-18:0, 2-16:1) + CDP-ethanolamine => H+ + CMP + phosphatidylethanolamine (1-18:0, 2-16:1)  (endoplasmic reticulum membrane)
   Genes: A0A3F2Y2V4_DEKBR

6. ethanolaminephosphotransferase (1-18:1, 2-16:1), ER membrane (r_2523), EC 2.7.8.1, 2.7.8.2
   diglyceride (1-18:1, 2-16:1) + CDP-ethanolamine => H+ + CMP + phosphatidylethanolamine (1-18:1, 2-16:1)  (endoplasmic reticulum membrane)
   Genes: A0A3F2Y2V4_DEKBR

7. ethanolaminephosphotransferase (1-16:0, 2-18:1), ER membrane (r_2524), EC 2.7.8.1, 2.7.8.2
   diglyceride (1-16:0, 2-18:1) + CDP-ethanolamine => H+ + CMP + phosphatidylethanolamine (1-16:0, 2-18:1)  (endoplasmic reticulum membrane)
   Genes: A0A3F2Y2V4_DEKBR

8. ethanolaminephosphotransferase (1-16:1, 2-18:1), ER membrane (r_2525), EC 2.7.8.1, 2.7.8.2
   diglyceride (1-16:1, 2-18:1) + CDP-ethanolamine => H+ + CMP + phosphatidylethanolamine (1-16:1, 2-18:1)  (endoplasmic reticulum membrane)
   Genes: A0A3F2Y2V4_DEKBR

9. ethanolaminephosphotransferase (1-18:0, 2-18:1), ER membrane (r_2526), EC 2.7.8.1, 2.7.8.2
   diglyceride (1-18:0, 2-18:1) + CDP-ethanolamine => H+ + CMP + phosphatidylethanolamine (1-18:0, 2-18:1)  (endoplasmic reticulum membrane)
   Genes: A0A3F2Y2V4_DEKBR

10. ethanolaminephosphotransferase (1-18:1, 2-18:1), ER membrane (r_2527), EC 2.7.8.1, 2.7.8.2
   diglyceride (1-18:1, 2-18:1) + CDP-ethanolamine => H+ + CMP + phosphatidylethanolamine (1-18:1, 2-18:1)  (endoplasmic reticulum membrane)
   Genes: A0A3F2Y2V4_DEKBR

11. cholinephosphotransferase (1-16:0, 2-16:1), ER membrane (r_2528), EC 2.7.8.1, 2.7.8.2
   diglyceride (1-16:0, 2-16:1) + CDP-choline => H+ + CMP + phosphatidylcholine (1-16:0, 2-16:1)  (endoplasmic reticulum membrane)
   Genes: A0A3F2Y2V4_DEKBR

12. cholinephosphotransferase (1-16:1, 2-16:1), ER membrane (r_2529), EC 2.7.8.1, 2.7.8.2
   diglyceride (1-16:1, 2-16:1) + CDP-choline => H+ + CMP + phosphatidylcholine (1-16:1, 2-16:1)  (endoplasmic reticulum membrane)
   Genes: A0A3F2Y2V4_DEKBR

13. cholinephosphotransferase (1-18:0, 2-16:1), ER membrane (r_2530), EC 2.7.8.1, 2.7.8.2
   diglyceride (1-18:0, 2-16:1) + CDP-choline => H+ + CMP + phosphatidylcholine (1-18:0, 2-16:1)  (endoplasmic reticulum membrane)
   Genes: A0A3F2Y2V4_DEKBR

14. cholinephosphotransferase (1-18:1, 2-16:1), ER membrane (r_2531), EC 2.7.8.1, 2.7.8.2
   diglyceride (1-18:1, 2-16:1) + CDP-choline => H+ + CMP + phosphatidylcholine (1-18:1, 2-16:1)  (endoplasmic reticulum membrane)
   Genes: A0A3F2Y2V4_DEKBR

15. cholinephosphotransferase (1-16:0, 2-18:1), ER membrane (r_2532), EC 2.7.8.1, 2.7.8.2
   diglyceride (1-16:0, 2-18:1) + CDP-choline => H+ + CMP + phosphatidylcholine (1-16:0, 2-18:1)  (endoplasmic reticulum membrane)
   Genes: A0A3F2Y2V4_DEKBR

16. cholinephosphotransferase (1-16:1, 2-18:1), ER membrane (r_2533), EC 2.7.8.1, 2.7.8.2
   diglyceride (1-16:1, 2-18:1) + CDP-choline => H+ + CMP + phosphatidylcholine (1-16:1, 2-18:1)  (endoplasmic reticulum membrane)
   Genes: A0A3F2Y2V4_DEKBR

17. cholinephosphotransferase (1-18:0, 2-18:1), ER membrane (r_2534), EC 2.7.8.1, 2.7.8.2
   diglyceride (1-18:0, 2-18:1) + CDP-choline => H+ + CMP + phosphatidylcholine (1-18:0, 2-18:1)  (endoplasmic reticulum membrane)
   Genes: A0A3F2Y2V4_DEKBR

18. cholinephosphotransferase (1-18:1, 2-18:1), ER membrane (r_2535), EC 2.7.8.1, 2.7.8.2
   diglyceride (1-18:1, 2-18:1) + CDP-choline => H+ + CMP + phosphatidylcholine (1-18:1, 2-18:1)  (endoplasmic reticulum membrane)
   Genes: A0A3F2Y2V4_DEKBR

Genes: Dekkera_bruxellensis@Seq_2595, A0A3F2Y130_DEKBR, A0A3F2Y2V4_DEKBR